Organism: Avicennia marina
Source: MapMan bin assignment (PLAZA 5.0)

Genes assigned to this bin (4):
MSTRG.13868, MSTRG.4825, MSTRG.1828, MSTRG.28240

MapMan bin: Protein homeostasis > ubiquitin-proteasome system > ubiquitin-fold protein conjugation > Cullin-based ubiquitylation complexes > CUL3-BTB E3 ubiquitin ligase complexes > BTB/POZ substrate adaptor activities > substate adaptor (LRB)
Identifier: 19.2.2.8.2.2.2
Parent bin: Protein homeostasis > ubiquitin-proteasome system > ubiquitin-fold protein conjugation > Cullin-based ubiquitylation complexes > CUL3-BTB E3 ubiquitin ligase complexes > BTB/POZ substrate adaptor activities
